A KEGG organism pathway
Organism: Methanothermobacter thermautotrophicus (Prokaryotes > Archaea > Methanobacteriota > Methanothermobacter)
Genes are placed on KEGG's reference pathway by orthology. The organism may not use every step.

[Interactions and regulation (reference wiring, genes placed by orthology)]
* Orthophosphate is linked to the complex of MTH_1731 [pstB] + MTH_1730 [pstA] + MTH_1729 [pstC] + MTH_1727 [pstS]/MTH_1728 [pstS] (relation type not given).
* Tungstate is linked to the complex of MTH_477 [tupC] + MTH_478 [tupB] + MTH_479 [tupA] (relation type not given).
* Molybdate is linked to the complex of MTH_920 [modC] + MTH_921 [modB] + MTH_924 [modA] (relation type not given).
* Zinc cation is linked to the complex of MTH_605 [znuC] + MTH_606 [znuB] + MTH_604 [znuA] (relation type not given).
* Cobalt ion is linked to the complex of MTH_132 [cbiQ]/MTH_1705 [cbiQ] + MTH_130 [cbiM]/MTH_1707 [cbiM]/MTH_200 [cbiM] + MTH_133 [cbiO]/MTH_1704 [cbiO] + MTH_131 [cbiN]/MTH_1706 [cbiN] (relation type not given).
* Nickel is linked to the complex of MTH_132 [cbiQ]/MTH_1705 [cbiQ] + MTH_130 [cbiM]/MTH_1707 [cbiM]/MTH_200 [cbiM] + MTH_133 [cbiO]/MTH_1704 [cbiO] (relation type not given).
* Biotin is linked to MTH_905 [bioY] (relation type not given).
* Biotin is linked to the complex of MTH_453 [ecfT] + MTH_905 [bioY] (relation type not given).

[Genes]
* MTH_479: conserved protein [K05772]
* MTH_478: sulfate transport system permease protein [K05773]
* MTH_477: sulfate transport system ATP-binding [K06857; EC 7.3.2.6]
* MTH_924: molybdate-binding periplasmic protein [K02020]
* MTH_921: anion transport system permease protein [K02018]
* MTH_920: anion permease [K02017; EC 7.3.2.5]
* MTH_1727: phosphate-binding protein PstS [K02040]
* MTH_1728: phosphate-binding protein PstS homolog [K02040]
* MTH_1729: phosphate transporter permease PstC [K02037]
* MTH_1730: phosphate transporter permease PstC homolog [K02038]
* MTH_1731: phosphate transport system ATP-binding [K02036; EC 7.3.2.1]
* MTH_604: adhesion protein [K09815]
* MTH_606: manganese transport system membrane protein [K09816]
* MTH_605: ABC transporter [K09817; EC 7.2.2.20]
* MTH_131: cobalt transport protein N [K02009]
* MTH_1706: unknown [K02009]
* MTH_130: cobalamin biosynthesis protein M [K02007]
* MTH_1707: cobalamin biosynthesis protein M [K02007]
* MTH_200: cobalamin biosynthesis protein M related protein [K02007]
* MTH_132: cobalt transport protein Q [K02008]
* MTH_1705: cobalt transport membrane protein [K02008]
* MTH_133: cobalt transport ATP-binding protein O [K02006]
* MTH_1704: cobalt transport ATP-binding protein O [K02006]
* MTH_905: conserved protein [K03523]
* MTH_453: conserved protein [K16785]

This pathway is ABC transporters - Methanothermobacter thermautotrophicus.
KEGG pathway mth02010
Class: Environmental Information Processing > Membrane transport
